BTG1: predicted functional interactions
Reactome functional interaction network. Organism: Homo sapiens.

- BTG1 has a predicted functional interaction (classifier score) with CNOT7 (0.95).